CTP biosynthesis via de novo pathway in Limnobaculum parvum

Class: Pyrimidine metabolism. Proteins placed by automatic annotation (unreviewed entries).

Sub-pathway: UDP from UMP (UMPK route)
Step 1 of 1: UMP kinase (EC 2.7.4.22). Genes: pyrH (HYN51_13590, A0A2Y9U0G5)
  UMP + ATP = UDP + ADP [RHEA:24400]

Sub-pathway: CTP from UDP
Step 2 of 2: CTP synthase (glutamine hydrolyzing) (EC 6.3.4.2). Genes: pyrG (HYN51_04915, A0A2Y9TW91)
  UTP + L-glutamine + ATP + H2O = CTP + L-glutamate + ADP + phosphate + 2 H(+) [RHEA:26426]
  UTP + NH4(+) + ATP = CTP + ADP + phosphate + 2 H(+) [RHEA:16597]
  L-glutamine + H2O = L-glutamate + NH4(+) [RHEA:15889]
